MRGPRX3
Organism: Homo sapiens
Evidence: text mining, prediction, high-throughput screens or automatic expansion of pathway diagrams; not curated as such by hand
Identifier: Q96LB0
Protein name: Mas-related G protein-coupled receptor member X3

Text-mined or predicted regulation:
1. Transcription factors without a cited paper, each regulates transcription of MRGPRX3: CEBPA, CTCF [PAZAR, DoRothEA confidence D]